Organism: Frigoriglobus tundricola. Proteins placed by automatic annotation (unreviewed entries).

Sub-pathway: D-glyceraldehyde 3-phosphate and acetaldehyde from 2-deoxy-alpha-D-ribose 1-phosphate
Step 2 of 2: deoxyribose-phosphate aldolase (EC 4.1.2.4). Genes: deoC (FTUN_6139, A0A6M5YYE0)
  2-deoxy-D-ribose 5-phosphate = D-glyceraldehyde 3-phosphate + acetaldehyde [RHEA:12821]

Pathway: 2-deoxy-D-ribose 1-phosphate degradation (carbohydrate degradation) in Frigoriglobus tundricola.
